Organism: Citrus clementina
Source: MapMan bin assignment (PLAZA 5.0)

Genes assigned to this bin (1):
- LOC18041300 (probable cytochrome c biosynthesis protein)

MapMan bin: Cellular respiration > oxidative phosphorylation > cytochrome c > CCM cytochrome c maturation system (system I) > apocytochrome-heme assembly complex > component CcmFn
Identifier: 2.4.4.2.3.2
Parent bin: Cellular respiration > oxidative phosphorylation > cytochrome c > CCM cytochrome c maturation system (system I) > apocytochrome-heme assembly complex
